Organism: Ostreococcus lucimarinus
Source: OlucimarinusCyc enzyme list, placed on PMN pathways by enzyme name (computationally predicted pathway/genome database)

Reactions in order:
1. (+)-dihydrokaempferol + NADPH + dioxygen => (+)-taxifolin + NADP+ + H2O (EC 1.14.13.21)
   no enzyme is linked to this step in the database
2. (2S)-eriodictyol + dioxygen + 2-oxoglutarate => (+)-taxifolin + CO2 + succinate (EC 1.14.11.9)
   no enzyme is linked to this step in the database
3. (+)-taxifolin + NADPH + 2 H+ => (2R,3S,4S)-leucocyanidin + NADP+ (EC 1.1.1.219)
   enzyme: dihydroflavonol 4-reductase, encoded by E_GWEUK.5.288.1
   follows step 1
4. (+)-dihydrokaempferol + NADPH + H+ => (2R,3S,4S)-leucopelargonidin + NADP+ (EC 1.1.1.219)
   no enzyme is linked to this step in the database

Genes (1): E_GWEUK.5.288.1

Pathway name: leucopelargonidin and leucocyanidin biosynthesis

Identifier: PWY1F-823
Pathway class: Leucoanthocyanidin (flavan-3,4-diols) Biosynthesis
Linked pathways: proanthocyanidins biosynthesis from flavanols -> anthocyanin biosynthesis; (2R,3S,4S)-leucocyanidin -> proanthocyanidins biosynthesis from flavanols -> anthocyanin biosynthesis; (2R,3S,4S)-leucopelargonidin -> proanthocyanidins biosynthesis from flavanols -> anthocyanin biosynthesis; (+)-dihydrokaempferol -> flavonoid biosynthesis; (2S)-naringenin -> flavonoid biosynthesis
Evidence in the reference record: experimental
References: PMID 12828368, 12435592, 15720617, 11402179, 11287230, 10504566, 10536025, 8223617, 8685272, 11030432

Summary (from the reference record of this pathway):
General background: Leucoanthocyanidins such as leucopelargonidin and leucocyanidin are colorless intermediates in the biosynthetic course to build up the corresponding colored anthocyanins (anthocyanin biosynthesis) [PMID 12828368]. Leucoanthocyanidins are compounds at a branch-point embedded in that metabolic sequence. They either can be oxidized to form anthocyanins or can be reduced to serve as precursors for catechins and proanthocyanins (proanthocyanidins biosynthesis from flavanols) [PMID 12435592] [PMID 15720617]. As such leucoanthocyanidins represent an important regulatory point to feed a range of flavonoid subclasses of diverse biological properties [PMID 11402179]. Flavonoids are extensively modified by a number of reactions such as hydroxylation, methylation, glycosylation and acylation. The hydroxylation of the flavonoid B-ring at the 3',4' or 5' position leads to a variety of flavonoids contributing to different colors of flowers and seeds [PMID 11287230]. The monohydroxylated leucopelargonidin and the dihydroxylated leucocyanidin give rise to anthocyanins adding red/pink colors to a broad variety of plants, including Arabidopsis thaliana [PMID 10504566] [PMID 10536025]. About the pathway: Leucopelargonidin and leucocyanidin derive from dihydrokaempferol and dihydroquercetin, respectively which, in turn are either formed by a Fe2+/oxoglutarate-dependent hydroxylation of naringenin to generate dihydrokaempferol and eriodictyol to make dihydroquercetin [PMID 8223617] [PMID 8685272] or a cytochrome P450-dependent monooxygenase (flavonoid 3'hydroxylase) which hydroxylates dihydrokaempferol to form dihydroquercetin [PMID 11030432]. The discernible step in the biosynthetic route towards leucoanthocyanidins is the stereospecific reduction of (2R,3R)-dihydroflavonols carried out by dihydroflavonol 4-reductase. The enzyme exhibits a pronounced substrate specificity which determines a visible pattern of anthocyanins, catechins and proanthocyanidins indicative for certain species [PMID 12435592]. The lack of the B-ring modifying enzyme flavonoid 3',5'-hydroxylase catalyzing the formation of 3',4',5'-pentahydroxylated compounds and derivatives thereof (e.g. dihydromyricetin) in Arabidopsis [PMID 10536025] prevents the biosynthesis of the glucosylated anthocyanidins delphinidin, petunidin and malvidin, contributing to the blue/violet colors in plants (compare leucodelphinidin biosynthesis).
